Glycerophospholipid metabolism in Borrelia persica No12
Subsystem of EMBL GEMs Borrelia persica No12, a genome-scale metabolic model of Borrelia persica No12. It holds 65 reactions and 7 genes.
The model file names no subsystems; reactions are grouped by the subsystem or pathway that their identifiers have in BiGG, VMH, KEGG or MetaCyc, so a group may be only a fragment of its pathway.

- 2-Acyl-sn-glycero-3-phosphoethanolamine (n-C14:0) + ATP + Tetradecanoate (n-C14:0) -> AMP + Phosphatidylethanolamine (ditetradecanoyl, n-C14:0) + Diphosphate in the cytosol. 2-acyl-glycerophospho-ethanolamine acyltransferase (n-C14:0), no gene assigned.
- 2-Acyl-sn-glycero-3-phosphoethanolamine (n-C16:1) + ATP + Hexadecenoate (n-C16:1) -> AMP + Phosphatidylethanolamine (dihexadec-9enoyl, n-C16:1) + Diphosphate in the cytosol. 2-acyl-glycerophospho-ethanolamine acyltransferase (n-C16:1), no gene assigned.
- 2-Acyl-sn-glycero-3-phosphoethanolamine (n-C18:0) + ATP + Octadecanoate (n-C18:0) -> AMP + Phosphatidylethanolamine (dioctadecanoyl, n-C18:0) + Diphosphate in the cytosol. 2-acyl-glycerophospho-ethanolamine acyltransferase (n-C18:0) (EC 2.3.1.40), no gene assigned.
- 2-Acyl-sn-glycero-3-phosphoglycerol (n-C14:1) + ATP + Tetradecenoate (n-C14:1) -> AMP + Phosphatidylglycerol (ditetradec-7-enoyl, n-C14:1) + Diphosphate in the cytosol. 2-acyl-glycerophospho-glycerol acyltransferase (n-C14:1), no gene assigned.
- 2-Acyl-sn-glycero-3-phosphoglycerol (n-C18:0) + ATP + Octadecanoate (n-C18:0) -> AMP + Phosphatidylglycerol (dioctadecanoyl, n-C18:0) + Diphosphate in the cytosol. 2-acyl-glycerophospho-glycerol acyltransferase (n-C18:0), no gene assigned.
- Dodecanoyl-ACP (n-C12:0ACP) + H+ + Phosphate -> Acyl carrier protein + Dodecanoly-phosphate (n-C12:0) in the cytosol. Acyl-(acyl carrier protein):phosphate acyltransferase (C12:0), no gene assigned.
- Dodecanoly-phosphate (n-C12:0) + Glycerol 3-phosphate -> 1-dodecanoyl-sn-glycerol 3-phosphate + H+ + Phosphate in the cytosol. Acyl-phosphate:glycerol-3-phosphate acyltransferase (C12:0), no gene assigned.
- 1-dodecanoyl-sn-glycerol 3-phosphate + Dodecanoyl-ACP (n-C12:0ACP) -> Acyl carrier protein + 1,2-didodecanoyl-sn-glycerol 3-phosphate in the cytosol. 1-tetradecanoyl-sn-glycerol 3-phosphate O-acyltransferase (n-C12:0) (EC 2.3.1.51), encoded by WP_024654214.1.
- CTP + H+ + 1,2-didodecanoyl-sn-glycerol 3-phosphate -> CDP-1,2-didodecanoylglycerol + Diphosphate in the cytosol. CDP-diacylglycerol synthetase (n-C12:0) (EC 2.7.7.41), encoded by WP_024653425.1 or WP_024654135.1.
- CDP-1,2-didodecanoylglycerol + Glycerol 3-phosphate -> CMP + H+ + Phosphatidylglycerophosphate (didodecanoyl, n-C12:0) in the cytosol. Phosphatidylglycerol synthase (n-C12:0) (EC 2.7.8.5), encoded by WP_024653330.1.
- H2O + Phosphatidylglycerophosphate (didodecanoyl, n-C12:0) -> Phosphatidylglycerol (didodecanoyl, n-C12:0) + Phosphate in the cytosol. Phosphatidylglycerol phosphate phosphatase (n-C14:0) (EC 3.1.3.27), no gene assigned.
- Dodecanoly-phosphate (n-C12:0) + H2O -> Dodecanoate (n-C12:0) + 2 H+ + Phosphate in the cytosol. Acylphosphatase (C12:0), encoded by WP_024653046.1.
- 2-Acyl-sn-glycero-3-phosphoethanolamine (n-C12:0) + ATP + Dodecanoate (n-C12:0) -> AMP + Phosphatidylethanolamine (didodecanoyl, n-C12:0) + Diphosphate in the cytosol. 2-acyl-glycerophospho-ethanolamine acyltransferase (n-C12:0), no gene assigned.
- H+ + Palmitoyl-ACP (n-C16:0ACP) + Phosphate -> Acyl carrier protein + Hexadecanoyl-phosphate (n-C16:0) in the cytosol. Acyl-(acyl carrier protein):phosphate acyltransferase (C16:0), no gene assigned.
- H2O + Hexadecanoyl-phosphate (n-C16:0) -> 2 H+ + Hexadecanoate (n-C16:0) + Phosphate in the cytosol. Acylphosphatase (C16:0), encoded by WP_024653046.1.
- 2-Acyl-sn-glycero-3-phosphoethanolamine (n-C16:0) + ATP + Hexadecanoate (n-C16:0) -> AMP + Phosphatidylethanolamine (dihexadecanoyl, n-C16:0) + Diphosphate in the cytosol. 2-acyl-glycerophospho-ethanolamine acyltransferase (n-C16:0) (EC 2.3.1.40), no gene assigned.
- Sn-Glycero-3-phosphocholine + H2O -> Choline + Glycerol 3-phosphate + H+ in the cytosol. Glycerophosphodiester phosphodiesterase (Glycerophosphocholine) (EC 3.1.4.46), encoded by WP_024654021.1.
- Glycerol 3-phosphate + Myristoyl-ACP (n-C14:0ACP) -> 1-tetradecanoyl-sn-glycerol 3-phosphate + Acyl carrier protein in the cytosol. Glycerol-3-phosphate acyltransferase (C14:0) (EC 2.3.1.15), no gene assigned.
- 1-tetradecanoyl-sn-glycerol 3-phosphate + Myristoyl-ACP (n-C14:0ACP) -> Acyl carrier protein + 1,2-ditetradecanoyl-sn-glycerol 3-phosphate in the cytosol. 1-tetradecanoyl-sn-glycerol 3-phosphate O-acyltransferase (n-C14:0) (EC 2.3.1.51), encoded by WP_024654214.1.
- CTP + H+ + 1,2-ditetradecanoyl-sn-glycerol 3-phosphate -> CDP-1,2-ditetradecanoylglycerol + Diphosphate in the cytosol. CDP-diacylglycerol synthetase (n-C14:0) (EC 2.7.7.41), encoded by WP_024653425.1 or WP_024654135.1.
- CDP-1,2-ditetradecanoylglycerol + Glycerol 3-phosphate -> CMP + H+ + Phosphatidylglycerophosphate (ditetradecanoyl, n-C14:0) in the cytosol. Phosphatidylglycerol synthase (n-C14:0), encoded by WP_024653330.1.
- H2O + Phosphatidylglycerophosphate (ditetradecanoyl, n-C14:0) -> Phosphatidylglycerol (ditetradecanoyl, n-C14:0) + Phosphate in the cytosol. Phosphatidylglycerol phosphate phosphatase (n-C14:0), no gene assigned.
- Glycerol 3-phosphate + Palmitoyl-ACP (n-C16:0ACP) -> 1-hexadecanoyl-sn-glycerol 3-phosphate + Acyl carrier protein in the cytosol. Glycerol-3-phosphate acyltransferase (C16:0) (EC 2.3.1.15), no gene assigned.
- 1-hexadecanoyl-sn-glycerol 3-phosphate + Palmitoyl-ACP (n-C16:0ACP) -> Acyl carrier protein + 1,2-dihexadecanoyl-sn-glycerol 3-phosphate in the cytosol. 1-hexadecanoyl-sn-glycerol 3-phosphate O-acyltransferase (n-C16:0) (EC 2.3.1.51), encoded by WP_024654214.1.
- CTP + H+ + 1,2-dihexadecanoyl-sn-glycerol 3-phosphate -> CDP-1,2-dihexadecanoylglycerol + Diphosphate in the cytosol. CDP-diacylglycerol synthetase (n-C16:0) (EC 2.7.7.41), encoded by WP_024653425.1 or WP_024654135.1.
- CDP-1,2-dihexadecanoylglycerol + Glycerol 3-phosphate -> CMP + H+ + Phosphatidylglycerophosphate (dihexadecanoyl, n-C16:0) in the cytosol. Phosphatidylglycerol synthase (n-C16:0) (EC 2.7.8.5), encoded by WP_024653330.1.
- H2O + Phosphatidylglycerophosphate (dihexadecanoyl, n-C16:0) -> Phosphatidylglycerol (dihexadecanoyl, n-C16:0) + Phosphate in the cytosol. Phosphatidylglycerol phosphate phosphatase (n-C16:0) (EC 3.1.3.27), no gene assigned.
- Glycerol 3-phosphate + Cis-octadec-11-enoyl-[acyl-carrier protein] (n-C18:1) -> 1-octadec-11-enoyl-sn-glycerol 3-phosphate + Acyl carrier protein in the cytosol. Glycerol-3-phosphate acyltransferase (C18:1) (EC 2.3.1.15), no gene assigned.
- 1-octadec-11-enoyl-sn-glycerol 3-phosphate + Cis-octadec-11-enoyl-[acyl-carrier protein] (n-C18:1) -> Acyl carrier protein + 1,2-dioctadec-11-enoyl-sn-glycerol 3-phosphate in the cytosol. 1-octadec-7-enoyl-sn-glycerol 3-phosphate O-acyltransferase (n-C18:1) (EC 2.3.1.51), encoded by WP_024654214.1.
- CTP + H+ + 1,2-dioctadec-11-enoyl-sn-glycerol 3-phosphate -> CDP-1,2-dioctadec-11-enoylglycerol + Diphosphate in the cytosol. CDP-diacylglycerol synthetase (n-C18:1) (EC 2.7.7.41), encoded by WP_024653425.1 or WP_024654135.1.
- CDP-1,2-dioctadec-11-enoylglycerol + Glycerol 3-phosphate -> CMP + H+ + Phosphatidylglycerophosphate (dioctadec-11-enoyl, n-C18:1) in the cytosol. Phosphatidylglycerol synthase (n-C18:1) (EC 2.7.8.5), encoded by WP_024653330.1.
- H2O + Phosphatidylglycerophosphate (dioctadec-11-enoyl, n-C18:1) -> Phosphatidylglycerol (dioctadec-11-enoyl, n-C18:1) + Phosphate in the cytosol. Phosphatidylglycerol phosphate phosphatase (n-C18:1) (EC 3.1.3.27), no gene assigned.
- Glycerol 3-phosphate + NAD+ <-> Dihydroxyacetone phosphate + H+ + NADH in the cytosol. Glycerol-3-phosphate dehydrogenase (NAD) (EC 1.1.1.94), encoded by WP_024653904.1.
- Sn-Glycero-3-phosphocholine + H2O -> Choline + Glycerol 3-phosphate + H+ in the periplasm. Glycerophosphodiester phosphodiesterase (Glycerophosphocholine) (EC 3.1.4.46), encoded by WP_024654021.1.
- Sn-Glycero-3-phosphoethanolamine + H2O -> Ethanolamine + Glycerol 3-phosphate + H+ in the cytosol. Glycerophosphodiester phosphodiesterase (Glycerophosphoethanolamine) (EC 3.1.4.46), encoded by WP_024654021.1.
- Sn-Glycero-3-phosphoethanolamine + H2O -> Ethanolamine + Glycerol 3-phosphate + H+ in the periplasm. Glycerophosphodiester phosphodiesterase (Glycerophosphoethanolamine) (EC 3.1.4.46), encoded by WP_024654021.1.
- Glycerophosphoserine + H2O -> Glycerol 3-phosphate + H+ + L-Serine in the cytosol. Glycerophosphodiester phosphodiesterase (Glycerophosphoserine) (EC 3.1.4.46), encoded by WP_024654021.1.
- Glycerophosphoserine + H2O -> Glycerol 3-phosphate + H+ + L-Serine in the periplasm. Glycerophosphodiester phosphodiesterase (Glycerophosphoserine) (EC 3.1.4.46), encoded by WP_024654021.1.
- Sn-Glycero-3-phospho-1-inositol + H2O -> Glycerol 3-phosphate + H+ + Myo-Inositol in the cytosol. Glycerophosphodiester phosphodiesterase (Glycerophosphoinositol) (EC 3.1.4.44), encoded by WP_024654021.1.
- Sn-Glycero-3-phospho-1-inositol + H2O -> Glycerol 3-phosphate + H+ + Myo-Inositol in the periplasm. Glycerophosphodiester phosphodiesterase (Glycerophosphoinositol) (EC 3.1.4.44), encoded by WP_024654021.1.
- 2-Acyl-sn-glycero-3-phosphoglycerol (n-C18:1) + H2O -> Glycerophosphoglycerol + H+ + Octadecenoate (n-C18:1) in the cytosol. Lysophospholipase L2 (2-acylglycerophosphoglycerol, n-C18:1), no gene assigned.
- Glycerophosphoglycerol + H2O -> Glycerol + Glycerol 3-phosphate + H+ in the cytosol. Glycerophosphodiester phosphodiesterase (Glycerophosphoglycerol) (EC 3.1.4.46), encoded by WP_024654021.1.
- 2-Acyl-sn-glycero-3-phosphoethanolamine (n-C18:1) + ATP + Octadecenoate (n-C18:1) -> AMP + Phosphatidylethanolamine (dioctadec-11-enoyl, n-C18:1) + Diphosphate in the cytosol. 2-acyl-glycerophospho-ethanolamine acyltransferase (n-C18:1), no gene assigned.
- H2O + Phosphatidylethanolamine (didodecanoyl, n-C12:0) -> 2-Acyl-sn-glycero-3-phosphoethanolamine (n-C12:0) + Dodecanoate (n-C12:0) + H+ in the periplasm. Phospholipase A1 (phosphatidylethanolamine, n-C12:0) (periplasm), no gene assigned.
- H2O + Phosphatidylethanolamine (ditetradecanoyl, n-C14:0) -> 2-Acyl-sn-glycero-3-phosphoethanolamine (n-C14:0) + H+ + Tetradecanoate (n-C14:0) in the periplasm. Phospholipase A1 (phosphatidylethanolamine, n-C14:0) (periplasm), no gene assigned.
- H2O + Phosphatidylethanolamine (dihexadecanoyl, n-C16:0) -> 2-Acyl-sn-glycero-3-phosphoethanolamine (n-C16:0) + H+ + Hexadecanoate (n-C16:0) in the periplasm. Phospholipase A1 (phosphatidylethanolamine, n-C16:0) (periplasm) (EC 3.1.1.32), no gene assigned.
- H2O + Phosphatidylethanolamine (dihexadec-9enoyl, n-C16:1) -> 2-Acyl-sn-glycero-3-phosphoethanolamine (n-C16:1) + H+ + Hexadecenoate (n-C16:1) in the periplasm. Phospholipase A1 (phosphatidylethanolamine, n-C16:1) (periplasm), no gene assigned.
- H2O + Phosphatidylethanolamine (dioctadecanoyl, n-C18:0) -> 2-Acyl-sn-glycero-3-phosphoethanolamine (n-C18:0) + H+ + Octadecanoate (n-C18:0) in the periplasm. Phospholipase A1 (phosphatidylethanolamine, n-C18:0) (periplasm) (EC 3.1.1.32), no gene assigned.
- H2O + Phosphatidylethanolamine (dioctadec-11-enoyl, n-C18:1) -> 2-Acyl-sn-glycero-3-phosphoethanolamine (n-C18:1) + H+ + Octadecenoate (n-C18:1) in the periplasm. Phospholipase A1 (phosphatidylethanolamine, n-C18:1) (periplasm), no gene assigned.
- H2O + Phosphatidylglycerol (ditetradec-7-enoyl, n-C14:1) -> 2-Acyl-sn-glycero-3-phosphoglycerol (n-C14:1) + H+ + Tetradecenoate (n-C14:1) in the periplasm. Phospholipase A1 (phosphatidylglycerol, n-C14:1) (periplasm), no gene assigned.
- H2O + Phosphatidylglycerol (dioctadecanoyl, n-C18:0) -> 2-Acyl-sn-glycero-3-phosphoglycerol (n-C18:0) + H+ + Octadecanoate (n-C18:0) in the periplasm. Phospholipase A1 (phosphatidylglycerol, n-C18:0) (periplasm), no gene assigned.
- H2O + Phosphatidylglycerol (dioctadec-11-enoyl, n-C18:1) -> 2-Acyl-sn-glycero-3-phosphoglycerol (n-C18:1) + H+ + Octadecenoate (n-C18:1) in the periplasm. Phospholipase A1 (phosphatidylglycerol, n-C18:1) (periplasm), no gene assigned.
- H2O + Phosphatidylglycerol (didodecanoyl, n-C12:0) -> 1-Acyl-sn-glycero-3-phosphoglycerol (n-C12:0) + Dodecanoate (n-C12:0) + H+ in the periplasm. Phospholipase A2 (phosphatidylglycerol, n-C12:0) (periplasm), no gene assigned.
- 1-Acyl-sn-glycero-3-phosphoglycerol (n-C12:0) + H2O -> Dodecanoate (n-C12:0) + Glycerophosphoglycerol + H+ in the periplasm. Lysophospholipase L1 (2-acylglycerophosphoglycerol, n-C12:0) (periplasm), no gene assigned.
- Glycerophosphoglycerol + H2O -> Glycerol + Glycerol 3-phosphate + H+ in the periplasm. Glycerophosphodiester phosphodiesterase (Glycerophosphoglycerol) (EC 3.1.4.46), encoded by WP_024654021.1.
- H2O + Phosphatidylglycerol (ditetradecanoyl, n-C14:0) -> 1-Acyl-sn-glycero-3-phosphoglycerol (n-C14:0) + H+ + Tetradecanoate (n-C14:0) in the periplasm. Phospholipase A2 (phosphatidylglycerol, n-C14:0) (periplasm), no gene assigned.
- 1-Acyl-sn-glycero-3-phosphoglycerol (n-C14:0) + H2O -> Glycerophosphoglycerol + H+ + Tetradecanoate (n-C14:0) in the periplasm. Lysophospholipase L1 (2-acylglycerophosphoglycerol, n-C14:0) (periplasm), no gene assigned.
- H2O + Phosphatidylglycerol (dihexadecanoyl, n-C16:0) -> 1-Acyl-sn-glycero-3-phosphoglycerol (n-C16:0) + H+ + Hexadecanoate (n-C16:0) in the periplasm. Phospholipase A2 (phosphatidylglycerol, n-C16:0) (periplasm), no gene assigned.
- 1-Acyl-sn-glycero-3-phosphoglycerol (n-C16:0) + H2O -> Glycerophosphoglycerol + H+ + Hexadecanoate (n-C16:0) in the periplasm. Lysophospholipase L1 (2-acylglycerophosphoglycerol, n-C16:0) (periplasm), no gene assigned.
- CDP-1,2-ditetradec-7-enoylglycerol + H2O -> CMP + 2 H+ + 1,2-ditetradec-7-enoyl-sn-glycerol 3-phosphate in the cytosol. CDP-Diacylglycerol pyrophostatase (n-C14:1) (EC 3.6.1.26), no gene assigned.
- CTP + H+ + 1,2-ditetradec-7-enoyl-sn-glycerol 3-phosphate -> CDP-1,2-ditetradec-7-enoylglycerol + Diphosphate in the cytosol. CDP-diacylglycerol synthetase (n-C14:1) (EC 2.7.7.41), encoded by WP_024654135.1.
- CDP-1,2-dihexadec-9-enoylglycerol + H2O -> CMP + 2 H+ + 1,2-dihexadec-9-enoyl-sn-glycerol 3-phosphate in the cytosol. CDP-Diacylglycerol pyrophostatase (n-C16:1) (EC 3.6.1.26), no gene assigned.
- CTP + H+ + 1,2-dihexadec-9-enoyl-sn-glycerol 3-phosphate -> CDP-1,2-dihexadec-9-enoylglycerol + Diphosphate in the cytosol. CDP-diacylglycerol synthetase (n-C16:1) (EC 2.7.7.41), encoded by WP_024653425.1 or WP_024654135.1.
- CDP-1,2-dioctadecanoylglycerol + H2O -> CMP + 2 H+ + 1,2-dioctadecanoyl-sn-glycerol 3-phosphate in the cytosol. CDP-Diacylglycerol pyrophostatase (n-C18:0) (EC 3.6.1.26), no gene assigned.
- CTP + H+ + 1,2-dioctadecanoyl-sn-glycerol 3-phosphate -> CDP-1,2-dioctadecanoylglycerol + Diphosphate in the cytosol. CDP-diacylglycerol synthetase (n-C18:0) (EC 2.7.7.41), encoded by WP_024653425.1 or WP_024654135.1.